One subsystem of EMBL GEMs Nitrobacter winogradskyi Nb 255, a genome-scale metabolic model of Nitrobacter winogradskyi Nb 255: 21 reactions and 21 genes.
The model file names no subsystems; reactions are grouped by the subsystem or pathway that their identifiers have in BiGG, VMH, KEGG or MetaCyc, so a group may be only a fragment of its pathway.

reaction | equation | compartment | EC | gene rule | PMID
3-deoxy-D-arabino-heptulosonate 7-phosphate synthetase | D-Erythrose 4-phosphate + H2O + Phosphoenolpyruvate => 2-Dehydro-3-deoxy-D-arabino-heptonate 7-phosphate + Phosphate | cytosol | 2.5.1.54 | WP_011314515.1 | -
3-dehydroquinate synthase | 2-Dehydro-3-deoxy-D-arabino-heptonate 7-phosphate => 3-Dehydroquinate + Phosphate | cytosol | 4.2.3.4 | WP_011313727.1 | -
3-dehydroquinate dehydratase, irreversible | 3-Dehydroquinate => 3-Dehydroshikimate + H2O | cytosol | 4.2.1.10 | WP_011315008.1 | -
Shikimate dehydrogenase | 3-Dehydroshikimate + H+ + NADPH <=> NADP+ + Shikimate | cytosol | 1.1.1.282 | WP_011316149.1 | -
Shikimate kinase | ATP + Shikimate => ADP + H+ + Shikimate 5-phosphate | cytosol | 2.7.1.71 | WP_011313726.1 | -
3-phosphoshikimate 1-carboxyvinyltransferase | Phosphoenolpyruvate + Shikimate 5-phosphate <=> 5-O-(1-Carboxyvinyl)-3-phosphoshikimate + Phosphate | cytosol | 2.5.1.19 | WP_011313545.1 | -
Chorismate synthase | 5-O-(1-Carboxyvinyl)-3-phosphoshikimate => Chorismate + Phosphate | cytosol | 4.2.3.5 | WP_011313956.1 | -
Anthranilate synthase | Chorismate + L-Glutamine => Anthranilate + L-Glutamate + H+ + Pyruvate | cytosol | 4.1.3.27 | WP_011315817.1 | -
Anthranilate phosphoribosyltransferase | Anthranilate + 5-Phospho-alpha-D-ribose 1-diphosphate => Diphosphate + N-(5-Phospho-D-ribosyl)anthranilate | cytosol | 2.4.2.18 | WP_011315093.1 or WP_011315817.1 | -
Phosphoribosylanthranilate isomerase (irreversible) | N-(5-Phospho-D-ribosyl)anthranilate => 1-(2-Carboxyphenylamino)-1-deoxy-D-ribulose 5-phosphate | cytosol | 5.3.1.24 | WP_011313395.1 | -
Indole-3-glycerol-phosphate synthase | 1-(2-Carboxyphenylamino)-1-deoxy-D-ribulose 5-phosphate + H+ => C'-(3-Indolyl)-glycerol 3-phosphate + CO2 + H2O | cytosol | 4.1.1.48 | WP_011315094.1 | -
Tryptophan synthase (indoleglycerol phosphate) | C'-(3-Indolyl)-glycerol 3-phosphate + L-Serine => Glyceraldehyde 3-phosphate + H2O + L-Tryptophan | cytosol | 4.2.1.20 | WP_011313393.1 and WP_011313394.1 | -
Tryptophan synthase (indoleglycerol phosphate) | C'-(3-Indolyl)-glycerol 3-phosphate => Glyceraldehyde 3-phosphate + Indole | cytosol | 4.2.1.20 | WP_011313393.1 | -
Tryptophan synthase (indole) | Indole + L-Serine => H2O + L-Tryptophan | cytosol | 4.2.1.20 | WP_011313394.1 | -
Phenylalanine transaminase | 2-Oxoglutarate + L-Phenylalanine <=> L-Glutamate + Phenylpyruvate | cytosol | 2.6.1.9 | WP_011313461.1 or WP_011313911.1 or WP_011314531.1 or WP_011316152.1 or WP_049750621.1 | -
Tyrosine transaminase | 2-Oxoglutarate + L-Tyrosine <=> 3-(4-Hydroxyphenyl)pyruvate + L-Glutamate | cytosol | 2.6.1.1, 2.6.1.5, 2.6.1.57 | WP_011313461.1 or WP_011313911.1 or WP_011314531.1 or WP_011316152.1 or WP_049750621.1 | -
Indolepyruvate ferredoxin oxidoreductase (phenylpyvurate) | CoA + Phenylpyruvate + Ferredoxin (oxidized form 4:2) <=> CO2 + H+ + Phenylacetyl-CoA + Ferredoxin (reduced form 4:2) | cytosol | - | - | -
Chorismate mutase | Chorismate => Prephenate | cytosol | 5.4.99.5 | WP_011313912.1 | -
Prephenate dehydrogenase | NAD+ + Prephenate => 3-(4-Hydroxyphenyl)pyruvate + CO2 + NADH | cytosol | 1.3.1.12 | WP_011313545.1 or WP_011313910.1 | -
Prephenate dehydratase | H+ + Prephenate => CO2 + H2O + Phenylpyruvate | cytosol | 4.2.1.91 | WP_011313618.1 or WP_011313912.1 | -
Indole 3 pyruvate decarboxylase | H+ + Indolepyruvate <=> CO2 + Indole 3 acetaldehyde | cytosol | 4.1.1.74 | - | -

Subsystem: Tyrosine, Tryptophan, and Phenylalanine Metabolism